EMBL GEMs Bradyrhizobium lablabi GAS499: Glutamate metabolism
Organism: Bradyrhizobium lablabi GAS499
5 reactions and 10 genes.
The model file names no subsystems; reactions are grouped by the subsystem or pathway that their identifiers have in BiGG, VMH, KEGG or MetaCyc, so a group may be only a fragment of its pathway.

1. Glutamine synthetase, EC 6.3.1.2
   ATP + L-Glutamate + Ammonium -> ADP + L-Glutamine + H+ + Phosphate  (cytosol)
   Genes: WP_079536325.1 or WP_079537345.1 or WP_079539256.1 or WP_079541663.1 or WP_079544239.1

2. Glutaminase, EC 6.3.5.5
   L-Glutamine + H2O -> L-Glutamate + Ammonium  (cytosol)
   Genes: WP_079536616.1

3. Glutamate dehydrogenase  NAD, EC 1.4.1.4
   L-Glutamate + H2O + Nicotinamide adenine dinucleotide -> 2-Oxoglutarate + H+ + Nicotinamide adenine dinucleotide - reduced + Ammonium  (cytosol)
   Genes: WP_079537240.1 or WP_079537604.1

4. Glutamate dehydrogenase (NADP), EC 1.4.1.4
   L-Glutamate + H2O + Nicotinamide adenine dinucleotide phosphate <-> 2-Oxoglutarate + H+ + Nicotinamide adenine dinucleotide phosphate - reduced + Ammonium  (cytosol)
   Genes: WP_079537604.1

5. Glutamate synthase (NADPH), EC 1.4.1.13
   2-Oxoglutarate + L-Glutamine + H+ + Nicotinamide adenine dinucleotide phosphate - reduced -> 2 L-Glutamate + Nicotinamide adenine dinucleotide phosphate  (cytosol)
   Genes: WP_079542495.1 and WP_079542496.1